Nitrogen metabolism in Pacificimonas flava JLT2012
Subsystem of EMBL GEMs Pacificimonas flava JLT2012, a genome-scale metabolic model of Pacificimonas flava JLT2012. It holds 6 reactions and 4 genes.
The model file names no subsystems; reactions are grouped by the subsystem or pathway that their identifiers have in BiGG, VMH, KEGG or MetaCyc, so a group may be only a fragment of its pathway.

- Allantoin + H2O → Allantoate + H+ in the cytosol. Allantoinase (EC 3.5.2.5), encoded by WP_088711551.1.
- 2-Oxoglutarate + L-Glutamine + 2 H+ + 2 Reduced ferredoxin → 2 L-Glutamate + 2 Oxidized ferredoxin in the cytosol. L-glutamate ferredoxin oxidoreductase (EC 1.4.7.1), encoded by WP_088711420.1.
- CO2 + 5,10-Methylenetetrahydrofolate + NADH + Ammonium → Glycine + NAD+ + 5,6,7,8-Tetrahydrofolate in the cytosol. GLYCL 2 (EC 2.1.2.10), encoded by WP_088711850.1.
- CO2 + H2O ⇌ Carbonic acid in the cytosol. Carboxylic acid dissociation, encoded by WP_088713177.1.
- 3 Menaquinol 8 [cytosol] + 2 H+ [periplasm] + Nitrite [periplasm] → 3 Menaquinone 8 [cytosol] + 2 H2O [periplasm] + Ammonium [periplasm]. Nitrite Reductase (Menaquinole-8, periplasm), no gene assigned.
- 2 H+ + H2O + (-)-Ureidoglycolate → CO2 + Glyoxylate + 2 Ammonium in the cytosol. Ureidoglycolate hydrolase (EC 3.5.3.19), no gene assigned.

Genes: WP_088711551.1, WP_088711420.1, WP_088711850.1, WP_088713177.1